Organism: Labrus bergylta. Proteins placed by automatic annotation (unreviewed entries).

Sub-pathway: N-acetyl-alpha-D-glucosamine 1-phosphate from alpha-D-glucosamine 6-phosphate (route I)
Step 1 of 2: glucosamine-phosphate N-acetyltransferase (EC 2.3.1.4). Genes: ENSLBEG00000005795.1 (A0A3Q3EJ31)
  D-glucosamine 6-phosphate + acetyl-CoA = N-acetyl-D-glucosamine 6-phosphate + CoA + H(+) [RHEA:10292]
Step 2 of 2: phosphoacetylglucosamine mutase (EC 5.4.2.3). Genes: ENSLBEG00000007454.1 (A0A3Q3ETY1)
  N-acetyl-alpha-D-glucosamine 1-phosphate = N-acetyl-D-glucosamine 6-phosphate [RHEA:23804]

Sub-pathway: alpha-D-glucosamine 6-phosphate from D-fructose 6-phosphate
Step 1 of 1: glutamine--fructose-6-phosphate transaminase (isomerizing) (EC 2.6.1.16). Genes: ENSLBEG00000004367.1 (A0A3Q3EE39), ENSLBEG00000006888.1 (A0A3Q3LJB9)
  D-fructose 6-phosphate + L-glutamine = D-glucosamine 6-phosphate + L-glutamate [RHEA:13237]

Pathway: UDP-N-acetyl-alpha-D-glucosamine biosynthesis (nucleotide-sugar biosynthesis) in Labrus bergylta.
